Organism: Thermogemmata fonticola. Proteins placed by automatic annotation (unreviewed entries).

Member: methylisocitrate lyase (EC 4.1.3.30). Genes: prpB (H0921_08700, A0A7V8VDV6)
  (2S,3R)-3-hydroxybutane-1,2,3-tricarboxylate = pyruvate + succinate [RHEA:16809]

Pathway: propanoate degradation (organic acid metabolism) in Thermogemmata fonticola.
